A KEGG organism pathway
Organism: Pediococcus claussenii (Prokaryotes > Bacteria > Bacilli > Pediococcus)
The steps and any description are KEGG's general ones. This genome's genes are matched to them by orthology.

Reactions:
- L-Tyrosine => L-Tyrosyl-tRNA(Tyr). ATP + L-Tyrosine + tRNA(Tyr) <=> AMP + Diphosphate + L-Tyrosyl-tRNA(Tyr) (R02918, EC 6.1.1.1). Catalysed by tyrosyl-tRNA synthetase: tyrS (PECL_56).
- L-Alanine => L-Alanyl-tRNA. ATP + L-Alanine + tRNA(Ala) <=> AMP + Diphosphate + L-Alanyl-tRNA (R03038, EC 6.1.1.7). Catalysed by alanyl-tRNA synthetase: alaS (PECL_723).
- L-Arginine => L-Arginyl-tRNA(Arg). ATP + L-Arginine + tRNA(Arg) <=> AMP + Diphosphate + L-Arginyl-tRNA(Arg) (R03646, EC 6.1.1.19). Catalysed by arginyl-tRNA synthetase: argS (PECL_1162).
- L-Asparagine => L-Asparaginyl-tRNA(Asn). ATP + L-Asparagine + tRNA(Asn) <=> AMP + Diphosphate + L-Asparaginyl-tRNA(Asn) (R03648, EC 6.1.1.22). Catalysed by asparaginyl-tRNA synthetase: asnS (PECL_1019).
- L-Asparaginyl-tRNA(Asn) => L-Aspartyl-tRNA(Asn). L-Asparaginyl-tRNA(Asn) + L-Glutamate + Orthophosphate + ADP <=> L-Aspartyl-tRNA(Asn) + L-Glutamine + ATP + H2O (R04212, EC 6.3.5.6). Catalysed by aspartyl-tRNA(Asn)/glutamyl-tRNA(Gln) amidotransferase subunit A: gatA (PECL_1265); aspartyl-tRNA(Asn)/glutamyl-tRNA(Gln) amidotransferase subunit B: gatB (PECL_1264); aspartyl-tRNA(Asn)/glutamyl-tRNA(Gln) amidotransferase subunit C: gatC (PECL_1266).
- L-Cysteine => L-Cysteinyl-tRNA(Cys). ATP + L-Cysteine + tRNA(Cys) <=> AMP + Diphosphate + L-Cysteinyl-tRNA(Cys) (R03650, EC 6.1.1.16). Catalysed by cysteinyl-tRNA synthetase: cysS (PECL_466).
- L-Glutamate => L-Glutamyl-tRNA(Gln). ATP + L-Glutamate + tRNA(Gln) <=> AMP + Diphosphate + L-Glutamyl-tRNA(Gln) (R03651, EC 6.1.1.24). Catalysed by nondiscriminating glutamyl-tRNA synthetase: gltX (PECL_378).
- Glutaminyl-tRNA => L-Glutamyl-tRNA(Gln). Glutaminyl-tRNA + L-Glutamate + Orthophosphate + ADP <=> L-Glutamyl-tRNA(Gln) + L-Glutamine + ATP + H2O (R03905, EC 6.3.5.7). Catalysed by aspartyl-tRNA(Asn)/glutamyl-tRNA(Gln) amidotransferase subunit A: gatA; aspartyl-tRNA(Asn)/glutamyl-tRNA(Gln) amidotransferase subunit B: gatB; aspartyl-tRNA(Asn)/glutamyl-tRNA(Gln) amidotransferase subunit C: gatC.
- Glycine => Glycyl-tRNA(Gly). ATP + Glycine + tRNA(Gly) <=> AMP + Diphosphate + Glycyl-tRNA(Gly) (R03654, EC 6.1.1.14). Catalysed by glycyl-tRNA synthetase alpha chain: glyQ (PECL_947); glycyl-tRNA synthetase beta chain: glyS (PECL_946).
- L-Histidine => L-Histidyl-tRNA(His). ATP + L-Histidine + tRNA(His) <=> AMP + Diphosphate + L-Histidyl-tRNA(His) (R03655, EC 6.1.1.21). Catalysed by histidyl-tRNA synthetase: hisS (PECL_960).
- L-Isoleucine => L-Isoleucyl-tRNA(Ile). ATP + L-Isoleucine + tRNA(Ile) <=> AMP + Diphosphate + L-Isoleucyl-tRNA(Ile) (R03656, EC 6.1.1.5). Catalysed by isoleucyl-tRNA synthetase: ileS (PECL_813).
- L-Leucine => L-Leucyl-tRNA. ATP + L-Leucine + tRNA(Leu) <=> AMP + Diphosphate + L-Leucyl-tRNA (R03657, EC 6.1.1.4). Catalysed by leucyl-tRNA synthetase: leuS (PECL_1185).
- L-Lysine => L-Lysyl-tRNA. ATP + L-Lysine + tRNA(Lys) <=> AMP + Diphosphate + L-Lysyl-tRNA (R03658, EC 6.1.1.6). Catalysed by lysyl-tRNA synthetase, class II: lysS (PECL_276).
- L-Methionine => L-Methionyl-tRNA. ATP + L-Methionine + tRNA(Met) <=> AMP + Diphosphate + L-Methionyl-tRNA (R03659, EC 6.1.1.10). Catalysed by methionyl-tRNA synthetase: metG (PECL_2021).
- L-Methionyl-tRNA + 10-Formyltetrahydrofolate <=> Tetrahydrofolate + N-Formylmethionyl-tRNA (R03940, EC 2.1.2.9). Catalysed by methionyl-tRNA formyltransferase: fmt (PECL_1051).
- L-Phenylalanine => L-Phenylalanyl-tRNA(Phe). ATP + L-Phenylalanine + tRNA(Phe) <=> AMP + Diphosphate + L-Phenylalanyl-tRNA(Phe) (R03660, EC 6.1.1.20). Catalysed by phenylalanyl-tRNA synthetase alpha chain: pheS (PECL_1112); phenylalanyl-tRNA synthetase beta chain: pheT (PECL_1111).
- L-Proline => L-Prolyl-tRNA(Pro). ATP + L-Proline + tRNA(Pro) <=> AMP + Diphosphate + L-Prolyl-tRNA(Pro) (R03661, EC 6.1.1.15). Catalysed by prolyl-tRNA synthetase: proS (PECL_986).
- L-Serine => L-Seryl-tRNA(Ser). ATP + L-Serine + tRNA(Ser) <=> AMP + Diphosphate + L-Seryl-tRNA(Ser) (R03662, EC 6.1.1.11). Catalysed by seryl-tRNA synthetase: serS (PECL_1323).
- L-Threonine => L-Threonyl-tRNA(Thr). ATP + L-Threonine + tRNA(Thr) <=> AMP + Diphosphate + L-Threonyl-tRNA(Thr) (R03663, EC 6.1.1.3). Catalysed by threonyl-tRNA synthetase: thrS (PECL_1136).
- L-Tryptophan => L-Tryptophanyl-tRNA(Trp). ATP + L-Tryptophan + tRNA(Trp) <=> AMP + Diphosphate + L-Tryptophanyl-tRNA(Trp) (R03664, EC 6.1.1.2). Catalysed by tryptophanyl-tRNA synthetase: trpS (PECL_80).
- L-Valine => L-Valyl-tRNA(Val). ATP + L-Valine + tRNA(Val) <=> AMP + Diphosphate + L-Valyl-tRNA(Val) (R03665, EC 6.1.1.9). Catalysed by valyl-tRNA synthetase: valS (PECL_694).
- L-Aspartate => L-Aspartyl-tRNA(Asp). tRNA(Asp) + L-Aspartate + ATP <=> L-Aspartyl-tRNA(Asp) + Diphosphate + AMP (R05577, EC 6.1.1.12). Catalysed by aspartyl-tRNA synthetase: aspS (PECL_959).
- L-Glutamate => L-Glutamyl-tRNA(Glu). tRNA(Glu) + L-Glutamate + ATP <=> L-Glutamyl-tRNA(Glu) + Diphosphate + AMP (R05578, EC 6.1.1.24). Catalysed by nondiscriminating glutamyl-tRNA synthetase: gltX.
- L-Serine => L-Seryl-tRNA(Sec). ATP + L-Serine + tRNA(Sec) <=> AMP + Diphosphate + L-Seryl-tRNA(Sec) (R08218, EC 6.1.1.11). Catalysed by seryl-tRNA synthetase: serS.

Other genes on the map:
- PECL_43: tRNA-Ala [K14218]
- PECL_280: tRNA-Ala [K14218]
- PECL_1216: tRNA-Ala [K14218]
- PECL_1081: tRNA-Arg [K14219]
- PECL_176: tRNA-Arg [K14219]
- PECL_545: tRNA-Arg [K14219]
- PECL_1206: tRNA-Arg [K14219]
- PECL_1318: tRNA-Arg [K14219]
- PECL_1240: tRNA-Arg [K14219]
- PECL_285: tRNA-Asn [K14220]
- PECL_768: tRNA-Asn [K14220]
- PECL_404: tRNA-Asn [K14220]
- PECL_1193: tRNA-Asp [K14221]
- PECL_1200: tRNA-Asp [K14221]
- PECL_772: tRNA-Asp [K14221]
- PECL_777: tRNA-Cys [K14222]
- PECL_633: tRNA-Gln [K14223]
- PECL_290: tRNA-Gln [K14223]
- PECL_632: tRNA-Glu [K14224]
- PECL_770: tRNA-Glu [K14224]
- PECL_1195: tRNA-Glu [K14224]
- PECL_1208: tRNA-Gly [K14225]
- PECL_1319: tRNA-Gly [K14225]
- PECL_1198: tRNA-Gly [K14225]
- PECL_1163: tRNA-Gly [K14225]
- PECL_775: tRNA-His [K14226]
- PECL_1197: tRNA-Ile [K14227]
- PECL_1217: tRNA-Ile [K14227]
- PECL_279: tRNA-Ile [K14227]
- PECL_1207: tRNA-Leu [K14228]
- PECL_1321: tRNA-Leu [K14228]
- PECL_331: tRNA-Leu [K14228]
- PECL_776: tRNA-Leu [K14228]
- PECL_1176: tRNA-Leu [K14228]
- PECL_1833: tRNA-Lys [K14229]
- PECL_1210: tRNA-Lys [K14229]
- PECL_1203: tRNA-Met [K14230]
- PECL_1204: tRNA-Met [K14230]
- PECL_1194: tRNA-Met [K14230]
- PECL_1201: tRNA-Met [K14230]
- PECL_773: tRNA-Phe [K14231]
- PECL_1199: tRNA-Phe [K14231]
- PECL_1205: tRNA-Pro [K14232]
- PECL_1317: tRNA-Pro [K14232]
- PECL_769: tRNA-Ser [K14233]
- PECL_885: tRNA-Ser [K14233]
- PECL_1196: tRNA-Ser [K14233]
- PECL_1202: tRNA-Ser [K14233]
- PECL_1209: tRNA-Thr [K14234]
- PECL_1320: tRNA-Thr [K14234]
- PECL_64: tRNA-Thr [K14234]
- PECL_286: tRNA-Thr [K14234]
- PECL_774: tRNA-Trp [K14235]
- PECL_289: tRNA-Tyr [K14236]
- PECL_771: tRNA-Val [K14237]
- PECL_1322: tRNA-Val [K14237]
- PECL_1211: tRNA-Val [K14237]

This pathway is Aminoacyl-tRNA biosynthesis - Pediococcus claussenii.
KEGG pathway pce00970
Class: Genetic Information Processing > Translation
